# forasartsn pharmacodynamics pathway

Organism: Canis lupus familiaris
Source: Rat Genome Database Pathway Ontology annotations
Evidence codes: ISO sequence orthology

The pathway of forasartan-target interaction and of the biochemical or physiological responses to drug. The drug is an antagonist of the angiotensin II receptor type 1. Genetic variations can cause differences in the response of the organism to the drug.

Genes annotated directly: ISO from SMPDB (4):
AGT, ACE, AGTR1, REN

Identifier: PW:0002027
Parent terms: is a forasartan drug pathway
